RNA biosynthesis > transcriptional regulation > transcription factor (ARR-B)
Arabidopsis thaliana, MapMan bin assignment (MapMan store resource 532)

Identifier: 15.5.23
Parent bin: RNA biosynthesis > transcriptional regulation

Genes assigned to this bin (10):
- ARR11 (response regulator 11)
- RR1 (response regulator 1)
- RR18 (response regulator 18)
- RR12 (response regulator 12)
- RR10 (response regulator 10)
- RR21 (response regulator 21)
- RR13 (response regulator 13)
- RR19 (response regulator 19)
- RR2 (response regulator 2)
- RR14 (response regulator 14)
